N-acetylmuramate degradation in Phocaeicola vulgatus ATCC 8482

Class: Amino-sugar metabolism. Proteins placed by automatic annotation (unreviewed entries).

Member: N-acetylmuramic acid 6-phosphate etherase (EC 4.2.1.126). Genes: murQ (BVU_2586, A6L3H7)
  N-acetyl-D-muramate 6-phosphate + H2O = N-acetyl-D-glucosamine 6-phosphate + (R)-lactate [RHEA:26410]
